Pentose phosphate pathway in Dokdonia pacifica

Class: Carbohydrate degradation. Proteins placed by automatic annotation (unreviewed entries).

Sub-pathway: D-glyceraldehyde 3-phosphate and beta-D-fructose 6-phosphate from D-ribose 5-phosphate and D-xylulose 5-phosphate (non-oxidative stage)
Step 2 of 3: transaldolase (EC 2.2.1.2). Genes: tal (SAMN06265376_105285, A0A239B3K8)
  D-sedoheptulose 7-phosphate + D-glyceraldehyde 3-phosphate = D-erythrose 4-phosphate + beta-D-fructose 6-phosphate [RHEA:17053]

Sub-pathway: D-ribulose 5-phosphate from D-glucose 6-phosphate (oxidative stage)
Step 1 of 3: glucose-6-phosphate dehydrogenase (NADP(+)) (EC 1.1.1.49); glucose-6-phosphate dehydrogenase [NAD(P)(+)] (EC 1.1.1.363). Genes: zwf (SAMN06265376_10961, A0A239CZF6)
  D-glucose 6-phosphate + NADP(+) = 6-phospho-D-glucono-1,5-lactone + NADPH + H(+) [RHEA:15841]
Step 2 of 3: 6-phosphogluconolactonase (EC 3.1.1.31). Genes: pgl (SAMN06265376_10960, A0A239D0M3)
  6-phospho-D-glucono-1,5-lactone + H2O = 6-phospho-D-gluconate + H(+) [RHEA:12556]
Step 3 of 3: phosphogluconate dehydrogenase (NADP(+)-dependent, decarboxylating) (EC 1.1.1.44). Genes: SAMN06265376_10962 (A0A239D0R1)
  6-phospho-D-gluconate + NADP(+) = D-ribulose 5-phosphate + CO2 + NADPH [RHEA:10116]
